Target: CDX1
Organism: Homo sapiens
Evidence: text mining, prediction, high-throughput screens or automatic expansion of pathway diagrams; not curated as such by hand
Identifier: P47902
Protein name: Homeobox protein CDX-1

Text-mined or predicted regulation:
HNF4A (Hepatocyte nuclear factor 4-alpha) induces transcription of CDX1 [ExTRI, PAZAR, DoRothEA confidence D; PMID 15215241]
HOXB7 (Homeobox protein Hox-B7) induces transcription of CDX1 [ExTRI; PMID 12124393]
MAFB (Transcription factor MafB) induces transcription of CDX1 [ExTRI; PMID 21098558]
MYBL1 (Myb-related protein A) induces transcription of CDX1 [ExTRI; PMID 10692454]
NFKB1 complex induces transcription of CDX1 [ExTRI; PMID 22749770]
NFKB1+NFKB2 complex induces transcription of CDX1 [ExTRI; PMID 22749770]
NFKB1+REL complex induces transcription of CDX1 [ExTRI; PMID 22749770]
NFKB1+RELA complex induces transcription of CDX1 [ExTRI; PMID 22749770]
NFKB1+RELB complex induces transcription of CDX1 [ExTRI; PMID 22749770]
NFKB2 complex induces transcription of CDX1 [ExTRI; PMID 22749770]
NFKB2+REL complex induces transcription of CDX1 [ExTRI; PMID 22749770]
NFKB2+RELA complex induces transcription of CDX1 [ExTRI; PMID 22749770]
NFKB2+RELB complex induces transcription of CDX1 [ExTRI; PMID 22749770]
NR0B2 (Nuclear receptor subfamily 0 group B member 2) induces transcription of CDX1 [GEREDB; PMID 18775915]
PRDM14 (PR domain zinc finger protein 14) regulates transcription of CDX1 [PAZAR, DoRothEA confidence D; PMID 20953172]
REL complex induces transcription of CDX1 [ExTRI; PMID 22749770]
RELA complex induces transcription of CDX1 [ExTRI; PMID 22749770]
RELA+RELB complex induces transcription of CDX1 [ExTRI; PMID 22749770]
RELB complex induces transcription of CDX1 [ExTRI; PMID 22749770]
REL+RELA complex induces transcription of CDX1 [ExTRI; PMID 22749770]
REL+RELB complex induces transcription of CDX1 [ExTRI; PMID 22749770]
THRA (Thyroid hormone receptor alpha) induces transcription of CDX1 [ExTRI; PMID 11416151]
TP53 (Cellular tumor antigen p53) represses transcription of CDX1 [ExTRI, GEREDB, RegNetwork, TRED, DoRothEA confidence D; PMID 12270138]
Transcription factors without a cited paper, each regulates transcription of CDX1: CTCF, EGR1, GATA3, RARA, STAT1, TFAP2C [PAZAR, DoRothEA confidence D]